Streptomycin biosynthesis - Flavonifractor plautii
KEGG pathway fpla00521
Organism: Flavonifractor plautii (Prokaryotes > Bacteria > Clostridia > Flavonifractor)
Genes are placed on KEGG's reference pathway by orthology. The organism may not use every step.
Class: Metabolism > Biosynthesis of other secondary metabolites

Streptomycin is an aminocyclitol-aminoglycoside antibiotic produced by Streptomyces griseus. Streptomycin consists of aminocyclitol (streptidine), 6-deoxyhexose (streptose), and N-methyl-L-glucosamine moieties, which are formed by independent biosynthetic pathways. All of the moieties are derived from D-glucose. The streptidine moiety is synthesized via myo-inositol, which is then oxidized at C-1 and transaminated to give scyllo-inosamine. After phosphorylation, the compound is transamidinated by arginine. The same procedure is repeated at the C-3 position. The streptose moiety is made from D-glucose via a dTDP-glucose pathway. The exact biosynthetic route for the N-methyl-L-glucosamine moiety is unknown, though the biosynthetic gene cluster have been proposed.

Reactions
  D-Glucose 1-phosphate <=> D-Glucose 6-phosphate (R08639, EC 5.4.2.2). Catalysed by phosphoglucomutase: A4U99_13385.
  D-Glucose => D-Glucose 6-phosphate. ATP + D-Glucose <=> ADP + D-Glucose 6-phosphate (R00299, EC 2.7.1.2). Catalysed by glucokinase: A4U99_14040.
